AGORA2 Weissella confusa LBAE C39 2: Pentose and glucuronate interconversions
Organism: Weissella confusa LBAE C39 2
7 reactions and 11 genes.

reaction | equation | compartment | EC | gene rule | PMID
L-arabinitol:NADP oxidoreductase | L-arabinitol + NADP+ <-> L-arabinose + H+ + NADPH | cytosol | 1.1.1.21 | g.24438.CDS.1725 or g.24438.CDS.1471 or g.24438.CDS.336 | -
L-arabinose isomerase | L-arabinose <-> L-Ribulose | cytosol | 5.3.1.4 | g.24438.CDS.274 | -
2-dehydro-3-deoxygluconokinase | 2-Dehydro-3-deoxy-D-gluconate + ATP -> 2-Dehydro-3-deoxy-D-gluconate 6-phosphate + ADP + H+ | cytosol | 2.7.1.178, 2.7.1.45 | 1127131.3.peg.1193 | -
L-ribulose-5-phosphate 3-epimerase | L-Ribulose 5-phosphate <-> L-Xylulose 5-phosphate | cytosol | 5.1.3.22, 5.-.-.- | 1127131.3.1256_38.peg | -
Rhamnulose-1-phosphate aldolase (xylulose-1-phosphate) | L-Xylulose 1-phosphate -> Dihydroxyacetone phosphate + glycolaldehyde | cytosol | 4.1.2.19 | g.24438.CDS.979 | -
UDPglucoseNAD+ oxidoreductase | H2O + 2 NAD+ + UDPglucose <-> 3 H+ + 2 NADH + UDP-D-glucuronate | cytosol | 1.1.1.22 | g.24438.CDS.361 | -
xylose isomerase | aldehydo-D-xylose <-> D-xylulose | cytosol | 5.3.1.5 | (g.24438.CDS.932 or g.24438.CDS.1169) or g.24438.CDS.109 | -